Monobactam biosynthesis - Geothrix sp. PMB-07
KEGG pathway gep00261
Organism: Geothrix sp. PMB-07 (Prokaryotes > Bacteria > Acidobacteriota > Geothrix)
Genes are placed on KEGG's reference pathway by orthology. The organism may not use every step.
Only part of this genome's gene assignments is listed here.
Class: Metabolism > Biosynthesis of other secondary metabolites

Monobactams are beta-lactam antibiotics containing a monocyclic beta-lactam nucleus, which is structurally different from penicillin and cephalosporin core structures with another fused ring. This diagram shows biosynthesis of nocardicin A, a naturally occurring monobactam, via the pentapeptide formed by condensation of L-4-hydroxyphenylglycine (L-pHPG), L-arginine and L-serine. Other naturally occurring monobactams are also shown but the biosynthetic pathway is not yet fully characterized. Sulfazecin and other 3-aminomonobactamic acid derivatives are derived from serine or threonine, and tabtoxinine-beta-lactam is a phytotoxin. Aztreonam, a synthetic monobactam originally isolated as SQ 26,180 from Chromobacterium violaceum, is the first clinically used monobactam.

Reactions:
  L-Aspartate => 4-Phospho-L-aspartate. ATP + L-Aspartate <=> ADP + 4-Phospho-L-aspartate (R00480, EC 2.7.2.4). Catalysed by bifunctional aspartokinase / homoserine dehydrogenase 1: thrA (Q9293_01675).
  Sulfate => Adenylyl sulfate. ATP + Sulfate <=> Diphosphate + Adenylyl sulfate (R00529, EC 2.7.7.4). Catalysed by sulfate adenylyltransferase subunit 2: cysD (Q9293_15885).
  Pyruvate + L-Aspartate 4-semialdehyde => (2S,4S)-4-Hydroxy-2,3,4,5-tetrahydrodipicolinate. L-Aspartate 4-semialdehyde + Pyruvate <=> (2S,4S)-4-Hydroxy-2,3,4,5-tetrahydrodipicolinate + H2O (R10147, EC 4.3.3.7). Catalysed by 4-hydroxy-tetrahydrodipicolinate synthase: dapA (Q9293_00140), dapA (Q9293_05075), dapA (Q9293_09130).

Other genes on the map:
  asd (Q9293_00125): aspartate-semialdehyde dehydrogenase [K00133; EC 1.2.1.11]
